FMN biosynthesis in Aurantiacibacter marinus

Class: Cofactor biosynthesis. Proteins placed by automatic annotation (unreviewed entries).

Sub-pathway: FMN from riboflavin (ATP route)
Step 1 of 1: riboflavin kinase (EC 2.7.1.26); FAD synthase (EC 2.7.7.2). Genes: AAV99_04590 (A0A0H0XQF5)
  riboflavin + ATP = FMN + ADP + H(+) [RHEA:14357]
  FMN + ATP + H(+) = FAD + diphosphate [RHEA:17237]
